Phenylalanine, tyrosine and tryptophan biosynthesis in Sutterellaceae bacterium 4NBBH2 (metagenomic species pangenome msp_0239)
Subsystem of Gut microbiome atlas model msp_0239, a genome-scale metabolic model of Sutterellaceae bacterium 4NBBH2 (metagenomic species pangenome msp_0239). It holds 19 reactions.
The model file names no subsystems; reactions are grouped by the subsystem or pathway that their identifiers have in BiGG, VMH, KEGG or MetaCyc, so a group may be only a fragment of its pathway.

1. L-Serine hydro-lyase (adding indoleglycerol-phosphate), EC 4.2.1.20
   L-Serine + indol → H2O + L-Tryptophan  (cytosol)

2. L-Arogenate hydro-lyase (decarboxylating), EC 4.2.1.51, 4.2.1.91
   H+ + Pretyrosine → H2O + CO2 + L-Phenylalanine  (cytosol)

3. L-Aspartate:2-oxoglutarate aminotransferase, EC 2.6.1.57, 2.6.1.78
   Oxaloacetate + Pretyrosine ⇌ L-Aspartate + Prephenate  (cytosol)

4. Prephenate hydro-lyase (decarboxylating), EC 4.2.1.51, 4.2.1.91
   H+ + Prephenate → H2O + CO2 + Phenylpyruvate  (cytosol)

5. Prephenate:NAD+ oxidoreductase(decarboxylating), EC 1.3.1.12, 1.3.1.43, 1.3.1.52
   NAD + Prephenate → NADH + CO2 + p-hydroxyphenylpyruvate  (cytosol)

6. Phosphoenolpyruvate:D-erythrose-4-phosphate, EC 2.5.1.54, 4.1.2.15
   H2O + Phosphoenolpyruvate + D-Erythrose4-phosphate → Phosphate + H+ + DAHP  (cytosol)

7. 2-Dehydro-3-deoxy-D-arabino-heptonate 7-phosphate phosphate-lyase, EC 4.2.3.4, 4.6.1.3
   DAHP → Phosphate + H+ + 5-Dehydroquinate  (cytosol)

8. 3-Dehydroquinate hydro-lyase, EC 4.2.1.10
   5-Dehydroquinate → H2O + 3-Dehydroshikimate  (cytosol)

9. Shikimate:NADP+ 5-oxidoreductase, EC 1.1.1.25, 1.1.1.282
   NADP + Shikimate ⇌ NADPH + H+ + 3-Dehydroshikimate  (cytosol)

10. (1S,2R)-1-C-(indol-3-yl)glycerol 3-phosphate, EC 4.1.2.8, 4.2.1.20
   Glyceraldehyde3-phosphate + indol → Indoleglycerol phosphate  (cytosol)

11. ATP:shikimate 3-phosphotransferase, EC 2.7.1.71
   ATP + Shikimate → ADP + 3-phosphoshikimate  (cytosol)

12. Phosphoenolpyruvate:3-phosphoshikimate, EC 2.5.1.19
   Phosphoenolpyruvate + 3-phosphoshikimate ⇌ Phosphate + H+ + 5-O--1-Carboxyvinyl-3-phosphoshikimate  (cytosol)

13. 5-O-(1-Carboxyvinyl)-3-phosphoshikimate phosphate-lyase, EC 4.2.3.5
   5-O--1-Carboxyvinyl-3-phosphoshikimate → Phosphate + H+ + Chorismate  (cytosol)

14. Chorismate pyruvate-lyase (amino-accepting), EC 4.1.3.27
   NH3 + Chorismate → H2O + Pyruvate + H+ + Anthranilate  (cytosol)

15. N-(5-Phospho-D-ribosyl)anthranilate:pyrophosphate, EC 2.4.2.18
   Anthranilate + PRPP → PPi + N-5-phosphoribosyl-anthranilate  (cytosol)

16. N-(5-Phospho-beta-D-ribosyl)anthranilate ketol-isomerase, EC 5.3.1.24
   N-5-phosphoribosyl-anthranilate ⇌ 1-(2-carboxyphenylamino)-1-deoxyribulose 5-phosphate  (cytosol)

17. 1-(2-Carboxyphenylamino)-1-deoxy-D-ribulose-5-phosphate, EC 4.1.1.48
   H+ + 1-(2-carboxyphenylamino)-1-deoxyribulose 5-phosphate → H2O + CO2 + Indoleglycerol phosphate  (cytosol)

18. Chorismate pyruvate-lyase (amino-accepting), EC 4.1.3.27
   L-Glutamine + Chorismate → Pyruvate + L-Glutamate + H+ + Anthranilate  (cytosol)

19. Chorismate pyruvatemutase, EC 5.4.99.5
   Chorismate → Prephenate  (cytosol)